Protein homeostasis > protein quality control > ribosome-associated chaperone activities > NAC chaperone heterodimer > subunit beta
Calamus simplicifolius, MapMan bin assignment (PLAZA 5.0)

Identifier: 19.1.2.1.2
Parent bin: Protein homeostasis > protein quality control > ribosome-associated chaperone activities > NAC chaperone heterodimer

Genes assigned to this bin (6):
CALSI_Maker00046503, CALSI_Maker00038917, CALSI_Maker00031812, CALSI_Maker00028608, CALSI_Maker00039683, CALSI_Maker00010460
